# Chromatin organisation > nucleosome remodeling > SWI/SNF chromatin remodeling complexes > core modules

Organism: Ananas comosus
Source: MapMan bin assignment (PLAZA 5.0)

Chromatin organisation > nucleosome remodeling > SWI/SNF chromatin remodeling complexes > core modules > ATPase component SYD/BRM/MINU (2):
- LOC109713080 (ATP-dependent helicase BRM)
- Aco002975

Chromatin organisation > nucleosome remodeling > SWI/SNF chromatin remodeling complexes > core modules > component SWI3 (4):
- Aco015689
- Aco015920
- LOC109723265 (SWI/SNF complex subunit SWI3C)
- LOC109726477 (SWI/SNF complex subunit SWI3A)

Chromatin organisation > nucleosome remodeling > SWI/SNF chromatin remodeling complexes > core modules > component SWP73 (1):
Aco003711

Chromatin organisation > nucleosome remodeling > SWI/SNF chromatin remodeling complexes > core modules > component ARP7 (1):
LOC109715787

Chromatin organisation > nucleosome remodeling > SWI/SNF chromatin remodeling complexes > core modules > component BSH (1):
LOC109708381

Identifier: 12.4.1.1
Parent bin: Chromatin organisation > nucleosome remodeling > SWI/SNF chromatin remodeling complexes
Child terms with annotated genes: Chromatin organisation > nucleosome remodeling > SWI/SNF chromatin remodeling complexes > core modules > ATPase component SYD/BRM/MINU (2); Chromatin organisation > nucleosome remodeling > SWI/SNF chromatin remodeling complexes > core modules > component SWI3 (4); Chromatin organisation > nucleosome remodeling > SWI/SNF chromatin remodeling complexes > core modules > component SWP73 (1); Chromatin organisation > nucleosome remodeling > SWI/SNF chromatin remodeling complexes > core modules > component ARP7 (1); Chromatin organisation > nucleosome remodeling > SWI/SNF chromatin remodeling complexes > core modules > component BSH (1)
